A KEGG organism pathway
Organism: Sphingomonas lindongxini LY29 (Prokaryotes > Bacteria > Alphaproteobacteria > Sphingomonadales)
The steps and any description are KEGG's general ones. This genome's genes are matched to them by orthology.
Only part of this genome's gene assignments is listed here.

Reactions
* Acetyl-CoA => Malonyl-CoA. ATP + Acetyl-CoA + HCO3- <=> ADP + Orthophosphate + Malonyl-CoA (R00742, EC 6.4.1.2). Catalysed by acetyl-CoA carboxylase, biotin carboxylase subunit: accC (SH584_03620).
* Fumarate <=> (S)-Malate. (S)-Malate <=> Fumarate + H2O (R01082, EC 4.2.1.2). Catalysed by fumarate hydratase, class II: fumC (SH584_06135).
* Succinate => Succinyl-CoA. ATP + Succinate + CoA <=> ADP + Orthophosphate + Succinyl-CoA (R00405, EC 6.2.1.5). Catalysed by succinyl-CoA synthetase alpha subunit: sucD (SH584_10325); succinyl-CoA synthetase beta subunit: sucC (SH584_06640).
* Acetate => Acetyl-CoA. ATP + Acetate + CoA <=> AMP + Diphosphate + Acetyl-CoA (R00235, EC 6.2.1.1). Catalysed by acetyl-CoA synthetase: acs (SH584_01940).

This pathway is Carbon fixation pathways in prokaryotes - Sphingomonas lindongxini LY29.
KEGG pathway slid00720
Class: Metabolism > Energy metabolism

Carbon fixation is an important pathway for autotrophs living in various environments. Plants and cyanobacteria fix CO2 as organic compounds using solar energy mainly by the reductive pentose phosphate cycle (also called Calvin cycle, Calvin-Benson cycle, or Calvin-Benson-Bassham cycle). There are, at least, five additional carbon fixation pathways known to exist in autotrophic bacteria and archaea, which differ in reducing compounds, energy source, and oxygen sensitivity of enzymes. (i) The reductive citric acid cycle (Arnon-Buchanan cycle) is found in microaerophiles and anaerobes, such as green sulfur bacteria. In one complete turn of this cycle, four molecules of CO2 are fixed by the enzymes that are sensitive to oxygen, resulting in the production of one molecule of oxaloacetate, which is itself an intermediate of the cycle. (ii) The reductive acetyl-CoA pathway (Wood-Ljungdahl pathway) is found in strictly anaerobic bacteria and archaea (Proteobacteria, Planctomycetes, Spirochaetes, and Euryarchaeota), some of which are methane-forming. A bifunctional enzyme, carbon monoxide dehydrogenase/acetyl-CoA synthase, catalyzes the reactions from CO2 to CO and from CO2 to a methyl group, and then to generate acetyl-CoA. (iii) The 3-hydroxypropionate bicycle is found in some green non-sulphur bacteria of the family Chloroflexaceae. In one complete turn of this bicycle, three molecules of bicarbonate are converted into one molecule of pyruvate. In addition, this bicycle provides the secondary benefit of useful intermediates for biosynthesis: acetyl-CoA, glyoxylate, and succinyl-CoA. (iv) The hydroxypropionate-hydroxybutyrate cycle is found in aerobic Crenarchaeota, Acidianus, Metallosphaera, and Sulfolobales. Some of the intermediates and the carboxylation reactions are the same as in the 3-hydroxypropionate bicycle. One complete turn of this cycle generates two molecules of acetyl-CoA, one of which is reutilized in the the cycle and the other is removed for cell material biosynthesis. (v) The dicarboxylate-hydroxybutyrate cycle was named after its intermediates: succinate (a kind of dicarboxylate) and hydroxybutyrate. This cycle has been found only in Ignicoccus hospitals, a strictly anaerobic hyperthermophilic archaea. Recent genome study suggests that this cycle may exist in Desulfurococcales (to which Ignicoccus belongs) and Thermoproteales (a taxon close to the origin of archaea). The first half of the cycle, from acetyl-CoA to succinate-CoA, corresponds to the reductive citric acid cycle and the latter half of the cycle, from succinate-CoA to two molecules of acetyl-CoA, corresponds to the hydroxypropionate-hydroxybutyrate cycle.
